# Polycomb repressive complex - Argentina anserina (silverweed cinquefoil)
KEGG pathway aans03083
Organism: Argentina anserina (silverweed cinquefoil) (Eukaryotes > Plants > Eudicots > Rose family)
The steps and any description are KEGG's general ones. This genome's genes are matched to them by orthology.
Only part of this genome's gene assignments is listed here.
Class: Genetic Information Processing > Chromosome

Genes:
* 126782118: SKP1-like protein 1B [K03094]
* 126783033: SKP1-like protein 11 [K03094]
* 126783334: SKP1-like protein 1A [K03094]
* 126784623: SKP1-like protein 20 [K03094]
* 126785756: SKP1-like protein 1A [K03094]
* 126786962: SKP1-like protein 14 [K03094]
* 126786963: SKP1-like protein 14 [K03094]
* 126795925: SKP1-like protein 1B [K03094]
* 126796190: SKP1-like protein 1A [K03094]
* 126800680: SKP1-like protein 1B [K03094]
* 126799285: histone acetyltransferase HAC1-like isoform X1 [K04498; EC 2.3.1.48]
* 126799825: transcription factor-like protein DPB [K04683]
* 126791409: ubiquitin-conjugating enzyme E2 11-like [K06689; EC 2.3.2.23]
* 126801178: probable UDP-N-acetylglucosamine--peptide N-acetylglucosaminyltransferase SPINDLY [K09667; EC 2.4.1.255]
* 126795897: [histone H3]-lysine27 N-trimethyltransferase EZH2 [K11430; EC 2.1.1.356]
* 126786635: polycomb protein EED [K11462]
* 126788960: ubiquitin C-terminal hydrolase 12-like [K11838; EC 3.4.19.12]
* 126801120: ubiquitin C-terminal hydrolase 12 isoform X1 [K11838; EC 3.4.19.12]
* 126789943: ubiquitin carboxyl-terminal hydrolase 16/45 [K11844; EC 3.4.19.12]
* 126797993: pre-rRNA-processing protein IPI1 [K14827]
